Organism: Arabidopsis thaliana
Source: MapMan bin assignment (Mercator4 X4, Ensembl Plants 39)

Genes assigned to this bin (1):
- AT4G34840 (Phosphorylase superfamily protein)

MapMan bin: Amino acid metabolism > biosynthesis > aspartate family > aspartate-derived amino acids > methionine > salvage pathway > methylthioadenosine nucleosidase
Identifier: 4.1.2.2.6.4.1
Parent bin: Amino acid metabolism > biosynthesis > aspartate family > aspartate-derived amino acids > methionine > salvage pathway
